Organism: Manihot esculenta
Source: MapMan bin assignment (MapMan store resource 540)

Linker histone (6):
LOC110602172, LOC110601802, LOC110623111, LOC110620294, LOC110616324, LOC110620173

MapMan bin: Chromatin organisation > chromatin structure > DNA bridging
Identifier: 12.1.2
Parent bin: Chromatin organisation > chromatin structure
Child terms with annotated genes: Chromatin organisation > chromatin structure > DNA bridging > linker histone (H1) (6)
